MapMan bin: Protein biosynthesis > ribosome biogenesis > small ribosomal subunit (SSU) > SSU proteome > component eS7
Species: Physcomitrium patens
Database: MapMan bin assignment (MapMan store resource 542)
Identifier: 17.1.3.1.9
Parent bin: Protein biosynthesis > ribosome biogenesis > small ribosomal subunit (SSU) > SSU proteome

Genes assigned to this bin (4):
pp3c23_18280v3.1, pp3c8_22480v3.1, pp3c20_1360v3.1, pp3c24_18220v3.1
